A KEGG organism pathway
Organism: Aliarcobacter thereius (Prokaryotes > Bacteria > Campylobacterota > Aliarcobacter)
Projected from a reference pathway through KEGG orthologs, so not all of it need apply to this organism.

Reaction sequence 1 (genes listed for only part of it)
1) D-Glyceraldehyde 3-phosphate + Pyruvate <=> 1-Deoxy-D-xylulose 5-phosphate. Pyruvate + D-Glyceraldehyde 3-phosphate <=> 1-Deoxy-D-xylulose 5-phosphate + CO2 (R05636, EC 2.2.1.7). Catalysed by 1-deoxy-D-xylulose-5-phosphate synthase: dxs (ATH_1803).
2) 1-Deoxy-D-xylulose 5-phosphate => 2-C-Methyl-D-erythritol 4-phosphate. 2-C-Methyl-D-erythritol 4-phosphate + NADP+ <=> 1-Deoxy-D-xylulose 5-phosphate + NADPH + H+ (R05688, EC 1.1.1.267). Catalysed by 1-deoxy-D-xylulose-5-phosphate reductoisomerase: dxr (ATH_0176).
3) 2-C-Methyl-D-erythritol 4-phosphate => 4-(Cytidine 5'-diphospho)-2-C-methyl-D-erythritol. 2-C-Methyl-D-erythritol 4-phosphate + CTP <=> 4-(Cytidine 5'-diphospho)-2-C-methyl-D-erythritol + Diphosphate (R05633, EC 2.7.7.60). Catalysed by 2-C-methyl-D-erythritol 4-phosphate cytidylyltransferase / 2-C-methyl-D-erythritol 2,4-cyclodiphosphate synthase: ispDF (ATH_0118).
4) 4-(Cytidine 5'-diphospho)-2-C-methyl-D-erythritol => 2-Phospho-4-(cytidine 5'-diphospho)-2-C-methyl-D-erythritol. 4-(Cytidine 5'-diphospho)-2-C-methyl-D-erythritol + ATP <=> 2-Phospho-4-(cytidine 5'-diphospho)-2-C-methyl-D-erythritol + ADP (R05634, EC 2.7.1.148). Catalysed by 4-diphosphocytidyl-2-C-methyl-D-erythritol kinase: ispE (ATH_0241).
5) 2-Phospho-4-(cytidine 5'-diphospho)-2-C-methyl-D-erythritol => 2-C-Methyl-D-erythritol 2,4-cyclodiphosphate. 2-Phospho-4-(cytidine 5'-diphospho)-2-C-methyl-D-erythritol <=> 2-C-Methyl-D-erythritol 2,4-cyclodiphosphate + CMP (R05637, EC 4.6.1.12). Catalysed by 2-C-methyl-D-erythritol 4-phosphate cytidylyltransferase / 2-C-methyl-D-erythritol 2,4-cyclodiphosphate synthase: ispDF.
6) 2-C-Methyl-D-erythritol 2,4-cyclodiphosphate => 1-Hydroxy-2-methyl-2-butenyl 4-diphosphate. 2-C-Methyl-D-erythritol 2,4-cyclodiphosphate + 2 Reduced ferredoxin <=> 1-Hydroxy-2-methyl-2-butenyl 4-diphosphate + H2O + 2 Oxidized ferredoxin (R08689, EC 1.17.7.1). Catalysed by (E)-4-hydroxy-3-methylbut-2-enyl-diphosphate synthase: ispG (ATH_0543). Alternatively: 1-Hydroxy-2-methyl-2-butenyl 4-diphosphate + H2O + Oxidized flavodoxin <=> 2-C-Methyl-D-erythritol 2,4-cyclodiphosphate + Reduced flavodoxin (R10859, EC 1.17.7.3). Catalysed by (E)-4-hydroxy-3-methylbut-2-enyl-diphosphate synthase: ispG.
7) 1-Hydroxy-2-methyl-2-butenyl 4-diphosphate => Isopentenyl diphosphate. 1-Hydroxy-2-methyl-2-butenyl 4-diphosphate + 2 Reduced ferredoxin + 2 H+ <=> Isopentenyl diphosphate + 2 Oxidized ferredoxin + H2O (R05884, EC 1.17.7.4). Catalysed by 4-hydroxy-3-methylbut-2-en-1-yl diphosphate reductase: ispH (ATH_0274).
8) Isopentenyl diphosphate <=> Dimethylallyl diphosphate. Reaction R01123. No gene is listed for this step.

Reaction sequence 2
1) Dimethylallyl diphosphate + Isopentenyl diphosphate => Geranyl diphosphate. Dimethylallyl diphosphate + Isopentenyl diphosphate <=> Diphosphate + Geranyl diphosphate (R01658, EC 2.5.1.1). Catalysed by geranylgeranyl diphosphate synthase, type II: ispA (ATH_1592).
2) Geranyl diphosphate + Isopentenyl diphosphate => trans,trans-Farnesyl diphosphate. Geranyl diphosphate + Isopentenyl diphosphate <=> Diphosphate + trans,trans-Farnesyl diphosphate (R02003, EC 2.5.1.10). Catalysed by geranylgeranyl diphosphate synthase, type II: ispA.
3) trans,trans-Farnesyl diphosphate + Isopentenyl diphosphate => Geranylgeranyl diphosphate. trans,trans-Farnesyl diphosphate + Isopentenyl diphosphate <=> Diphosphate + Geranylgeranyl diphosphate (R02061, EC 2.5.1.29). Catalysed by geranylgeranyl diphosphate synthase, type II: ispA.

Further reactions
  trans-Anhydromevalonate 5-phosphate => Isopentenyl phosphate. trans-Anhydromevalonate 5-phosphate <=> Isopentenyl phosphate + CO2 (R12895, EC 4.1.1.126). Catalysed by flavin prenyltransferase: ubiX (ATH_0589).
  1-Hydroxy-2-methyl-2-butenyl 4-diphosphate => Dimethylallyl diphosphate. Dimethylallyl diphosphate + 2 Oxidized ferredoxin + H2O <=> 1-Hydroxy-2-methyl-2-butenyl 4-diphosphate + 2 Reduced ferredoxin + 2 H+ (R08210, EC 1.17.7.4). Catalysed by 4-hydroxy-3-methylbut-2-en-1-yl diphosphate reductase: ispH.
  trans,trans-Farnesyl diphosphate => di-trans,poly-cis-Undecaprenyl diphosphate. trans,trans-Farnesyl diphosphate + 8 Isopentenyl diphosphate <=> di-trans,poly-cis-Undecaprenyl diphosphate + 8 Diphosphate (R06447, EC 2.5.1.31). Catalysed by undecaprenyl diphosphate synthase: ispU (ATH_1847).
  trans,trans-Farnesyl diphosphate => all-trans-Octaprenyl diphosphate. trans,trans-Farnesyl diphosphate + 5 Isopentenyl diphosphate <=> all-trans-Octaprenyl diphosphate + 5 Diphosphate (R09248, EC 2.5.1.90). Catalysed by octaprenyl-diphosphate synthase: ispB (ATH_1635).

This pathway is Terpenoid backbone biosynthesis - Aliarcobacter thereius.
KEGG pathway athr00900
Class: Metabolism > Metabolism of terpenoids and polyketides
